MapMan bin: Multi-process regulation > circadian clock system
Species: Allium sativum
Database: MapMan bin assignment (PLAZA 5.0)
Identifier: 27.1
Parent bin: Multi-process regulation
Child terms with annotated genes: Multi-process regulation > circadian clock system > core oscillator protein (LHY/CCA1) (2); Multi-process regulation > circadian clock system > transcriptional CCA1 coregulator (CSU4) (1); Multi-process regulation > circadian clock system > time-of-day-dependent expressed repressor (PRR) (2); Multi-process regulation > circadian clock system > morning element regulation (3); Multi-process regulation > circadian clock system > evening element regulation (18); Multi-process regulation > circadian clock system > circadian clock regulator (TIC) (1); Multi-process regulation > circadian clock system > circadian clock regulator (FIO1) (2); Multi-process regulation > circadian clock system > light-dependent circadian clock regulator (XCT) (1)

Multi-process regulation > circadian clock system > core oscillator protein (LHY/CCA1) (2):
Asa3G03443, Asa7G01587

Multi-process regulation > circadian clock system > transcriptional CCA1 coregulator (CSU4) (1):
- Asa7G02386

Multi-process regulation > circadian clock system > time-of-day-dependent expressed repressor (PRR) (2):
- Asa8G04664
- Asa6G00127

Multi-process regulation > circadian clock system > morning element regulation (3):
- Asa2G02812
- Asa3G02023
- Asa5G01539

Multi-process regulation > circadian clock system > evening element regulation (18):
Asa2G00681, Asa2G00682, Asa2G04657, Asa3G00793, Asa3G02374, Asa3G03704, Asa4G01804, Asa4G03333, Asa5G04258, Asa5G04642, Asa6G00795, Asa6G04569, Asa6G06327, Asa7G00747, Asa7G01529, Asa7G05706, Asa8G00477, Asa8G02939

Multi-process regulation > circadian clock system > circadian clock regulator (TIC) (1):
- Asa5G01129

Multi-process regulation > circadian clock system > circadian clock regulator (FIO1) (2):
Asa0G00595 Asa7G01331

Multi-process regulation > circadian clock system > light-dependent circadian clock regulator (XCT) (1):
Asa3G04911
